MapMan bin: Protein modification > glycosylation > N-linked glycosylation > oligosaccharyl transferase (OST) complex
Species: Marchantia polymorpha
Database: MapMan bin assignment (MapMan store resource 538)
Identifier: 18.1.1.5
Parent bin: Protein modification > glycosylation > N-linked glycosylation
Child terms with annotated genes: Protein modification > glycosylation > N-linked glycosylation > oligosaccharyl transferase (OST) complex > component OST1 (1); Protein modification > glycosylation > N-linked glycosylation > oligosaccharyl transferase (OST) complex > component OST2 (1); Protein modification > glycosylation > N-linked glycosylation > oligosaccharyl transferase (OST) complex > component OST3/6 (1); Protein modification > glycosylation > N-linked glycosylation > oligosaccharyl transferase (OST) complex > component OST4 (1); Protein modification > glycosylation > N-linked glycosylation > oligosaccharyl transferase (OST) complex > component DGL1 (1); Protein modification > glycosylation > N-linked glycosylation > oligosaccharyl transferase (OST) complex > component HAP6 (1); Protein modification > glycosylation > N-linked glycosylation > oligosaccharyl transferase (OST) complex > component STT3 (2)

Protein modification > glycosylation > N-linked glycosylation > oligosaccharyl transferase (OST) complex > component OST1 (1):
mapoly0008s0275

Protein modification > glycosylation > N-linked glycosylation > oligosaccharyl transferase (OST) complex > component OST2 (1):
mapoly0046s0003

Protein modification > glycosylation > N-linked glycosylation > oligosaccharyl transferase (OST) complex > component OST3/6 (1):
mapoly0061s0113

Protein modification > glycosylation > N-linked glycosylation > oligosaccharyl transferase (OST) complex > component OST4 (1):
mapoly0086s0029

Protein modification > glycosylation > N-linked glycosylation > oligosaccharyl transferase (OST) complex > component DGL1 (1):
- mapoly0103s0006

Protein modification > glycosylation > N-linked glycosylation > oligosaccharyl transferase (OST) complex > component HAP6 (1):
mapoly0028s0115

Protein modification > glycosylation > N-linked glycosylation > oligosaccharyl transferase (OST) complex > component STT3 (2):
mapoly0108s0026 mapoly0130s0037
